A KEGG organism pathway
Organism: Delftia tsuruhatensis (Prokaryotes > Bacteria > Betaproteobacteria > Delftia)
Derived from the reference map by orthology, which does not show that the pathway is active here.

[Reactions]
D-Glucose 1-phosphate => dTDP-glucose. dTTP + D-Glucose 1-phosphate <=> Diphosphate + dTDP-glucose (R02328, EC 2.7.7.24). Catalysed by glucose-1-phosphate thymidylyltransferase: BI380_18250.
dTDP-glucose => dTDP-4-oxo-6-deoxy-D-glucose. dTDP-glucose <=> dTDP-4-oxo-6-deoxy-D-glucose + H2O (R06513, EC 4.2.1.46). Catalysed by dTDP-glucose 4,6-dehydratase: BI380_18260.

[Compounds on the reference map, across all species]
D-Glucose 1-phosphate; dTDP-glucose; dTDP-4-amino-4,6-dideoxy-D-glucose; Acarbose; dTDP-4-oxo-6-deoxy-D-glucose; Validamycin A; 2-epi-5-epi-Valiolone; 2-epi-5-epi-Valiolone 7-phosphate; 5-epi-Valiolone 7-phosphate; 5-epi-Valiolone; 2-Keto-5-epi-valiolone; Valienone; Valienone 7-phosphate; Salbostatin; Cetoniacytone A; Validoxylamine A; alpha-D-Sedoheptulopyranose 7-phosphate; Acarbose 7IV-phosphate; 5-epi-Valiolol 7-phosphate; 1-epi-Valienol 7-phosphate; 1,7-Diphospho-1-epi-valienol; NDP-1-epi-valienol 7-phosphate; dTDP-acarviose-7-phosphate; 1-epi-Valienol 1-phosphate; NDP-1-epi-valienol; Salbostatin 6'-phosphate; Validamine 7-phosphate; Validone 7-phosphate; Validoxylamine A 7'-phosphate; 2-Amino-5-epi-valiolone; 2-Aminovalienone; Cetoniacytone B; Validamycin B; Valienol 1-phosphate; GDP-valienol; Valienol 7-phosphate

The pathway described above: Acarbose and validamycin biosynthesis - Delftia tsuruhatensis
KEGG pathway dts00525
Class: Metabolism > Biosynthesis of other secondary metabolites

[Related pathways]
Pentose phosphate pathway; Amino sugar and nucleotide sugar metabolism
